One subsystem of 2607663.3 (emmamglass/ProbioticsAndWomensHealth), a genome-scale metabolic model of Yersinia canariae: 6 reactions and 12 genes.
The model file names no subsystems; reactions are grouped by the subsystem or pathway that their identifiers have in BiGG, VMH, KEGG or MetaCyc, so a group may be only a fragment of its pathway.
The model names genes by KEGG entries, such as say:TPY_0500. These are probably homologs, not this organism's own genes.

1. cis-1,3-Dichloropropene chlorohydrolase, EC 3.8.1.5
   cis-1,3-Dichloropropene + H2O <-> H+ + Cl- + cis-3-Chloro-2-propene-1-ol  (cytosol)
   Genes: say:TPY_0500 or dia:Dtpsy_1592

2. 1,2-Dichloroethane halidohydrolase, EC 3.8.1.5
   Dutch liquid + H2O <-> 2-Chloroethanol + H+ + Cl-  (cytosol)
   Genes: say:TPY_0500 or dia:Dtpsy_1592

3. trans-1,3-Dichloropropene chlorohydrolase, EC 3.8.1.5
   trans-1,3-Dichloropropene + H2O <-> trans-3-Chloro-2-propene-1-ol + H+ + Cl-  (cytosol)
   Genes: say:TPY_0500 or dia:Dtpsy_1592

4. 2-Chloroethanol:Cytochrome C Oxidoreductase, EC 1.1.2.8
   2-Chloroethanol + Pyrroloquinoline-quinone -> 2-Chloroethanal + PQQH2  (cytosol)
   Genes: psee:FRP1_13300

5. cis-3-Chloro-2-propene-1-ol:NAD+ oxidoreductase, EC 1.1.1.1
   cis-3-Chloro-2-propene-1-ol + NAD <-> cis-3-Chloroallyl aldehyde + NADH + H+  (cytosol)
   Genes: yca:F0T03_14490 or yca:F0T03_11420 or ban:BA_3566 or ncl:C5F47_08205 or reh:H16_B1699 or snz:DC008_01095 or paj:PAJ_1939 or trb:HB776_05105

6. Reduced Ferredoxin:Acetylene Oxidoreductase (Atp-Hydrolysing), EC 1.18.6.1
   Ethyne + H2O + ATP + H+ + Reducedferredoxin <-> Ethylene + ADP + Phosphate + Oxidizedferredoxin  (cytosol)
   Genes: tto:Thethe_01584

Genes: psee:FRP1_13300, yca:F0T03_14490, yca:F0T03_11420, ban:BA_3566, ncl:C5F47_08205, reh:H16_B1699, snz:DC008_01095, paj:PAJ_1939, trb:HB776_05105, say:TPY_0500, dia:Dtpsy_1592, tto:Thethe_01584

Subsystem: Chloroalkane and chloroalkene degradation